RNA processing > organelle machinery > post-transcriptional gene expression regulation > plastidial transcript stability factor (HCF107)
Lolium perenne, MapMan bin assignment (PLAZA 5.0)

Identifier: 16.11.5.5
Parent bin: RNA processing > organelle machinery > post-transcriptional gene expression regulation

Genes assigned to this bin (1):
- V3.Lp_chr4_0G21920
